Folate biosynthesis - Mycolicibacterium celeriflavum
KEGG pathway mcee00790
Organism: Mycolicibacterium celeriflavum (Prokaryotes > Bacteria > Actinomycetota > Mycolicibacterium)
Derived from the reference map by orthology, which does not show that the pathway is active here.
Class: Metabolism > Metabolism of cofactors and vitamins

Tetrahydrofolate biosynthesis, GTP => THF (module M00126, partly present)
1. GTP => Formamidopyrimidine nucleoside triphosphate. GTP + H2O <=> Formamidopyrimidine nucleoside triphosphate (R00428, EC 3.5.4.16). Catalysed by GTP cyclohydrolase IA: folE_1 (MCEL_35000), folE_2 (MCEL_37230).
2. Formamidopyrimidine nucleoside triphosphate => 2,5-Diaminopyrimidine nucleoside triphosphate. Formamidopyrimidine nucleoside triphosphate + H2O <=> 2,5-Diaminopyrimidine nucleoside triphosphate + Formate (R05046, EC 3.5.4.16). Catalysed by GTP cyclohydrolase IA: folE_1, folE_2.
3. 2,5-Diaminopyrimidine nucleoside triphosphate <=> 2,5-Diamino-6-(5'-triphosphoryl-3',4'-trihydroxy-2'-oxopentyl)-amino-4-oxopyrimidine (R05048, EC 3.5.4.16). Catalysed by GTP cyclohydrolase IA: folE_1, folE_2.
4. 2,5-Diamino-6-(5'-triphosphoryl-3',4'-trihydroxy-2'-oxopentyl)-amino-4-oxopyrimidine => 7,8-Dihydroneopterin 3'-triphosphate. 7,8-Dihydroneopterin 3'-triphosphate + H2O <=> 2,5-Diamino-6-(5'-triphosphoryl-3',4'-trihydroxy-2'-oxopentyl)-amino-4-oxopyrimidine (R04639, EC 3.5.4.16). Catalysed by GTP cyclohydrolase IA: folE_1, folE_2.
5. 7,8-Dihydroneopterin 3'-triphosphate => Dihydroneopterin phosphate. Reaction R04638. No gene is listed for this step.
6. Dihydroneopterin phosphate => 7,8-Dihydroneopterin. Reaction R04621. No gene is listed for this step.
7. 7,8-Dihydroneopterin => 6-(Hydroxymethyl)-7,8-dihydropterin. 7,8-Dihydroneopterin <=> Glycolaldehyde + 6-(Hydroxymethyl)-7,8-dihydropterin (R03504, EC 4.1.2.25). Catalysed by 7,8-dihydroneopterin aldolase/epimerase/oxygenase: folB (MCEL_37250).
8. 6-(Hydroxymethyl)-7,8-dihydropterin => 6-Hydroxymethyl-7,8-dihydropterin diphosphate. ATP + 6-(Hydroxymethyl)-7,8-dihydropterin <=> AMP + 6-Hydroxymethyl-7,8-dihydropterin diphosphate (R03503, EC 2.7.6.3). Catalysed by 2-amino-4-hydroxy-6-hydroxymethyldihydropteridine diphosphokinase: folK (MCEL_37260).
9. From the product of step 7: 6-(Hydroxymethyl)-7,8-dihydropterin => Dihydropteroate. 6-(Hydroxymethyl)-7,8-dihydropterin + 4-Aminobenzoate <=> Dihydropteroate + H2O (R03066, EC 2.5.1.15). Catalysed by dihydropteroate synthase: folP_1 (MCEL_37240), folP_2 (MCEL_45240).
10. From the product of step 8: 6-Hydroxymethyl-7,8-dihydropterin diphosphate => Dihydropteroate. 6-Hydroxymethyl-7,8-dihydropterin diphosphate + 4-Aminobenzoate <=> Diphosphate + Dihydropteroate (R03067, EC 2.5.1.15). Catalysed by dihydropteroate synthase: folP_1, folP_2.
11. Dihydropteroate => Dihydrofolate. ATP + Dihydropteroate + L-Glutamate <=> ADP + Orthophosphate + Dihydrofolate (R02237, EC 6.3.2.12, 6.3.2.17). Catalysed by dihydrofolate synthase / folylpolyglutamate synthase: folC (MCEL_01790).
12. Dihydrofolate <=> Tetrahydrofolate. Tetrahydrofolate + NAD+ <=> Dihydrofolate + NADH + H+ (R00936, EC 1.5.1.3). Catalysed by dihydrofolate reductase: folA (MCEL_14070). Alternatively: Tetrahydrofolate + NADP+ <=> Dihydrofolate + NADPH + H+ (R00939, EC 1.5.1.3). Catalysed by dihydrofolate reductase: folA.

Molybdenum cofactor biosynthesis, GTP => molybdenum cofactor (module M00880, partly present)
1. GTP => (8S)-3',8-Cyclo-7,8-dihydroguanosine 5'-triphosphate. GTP + S-Adenosyl-L-methionine + Reduced acceptor <=> (8S)-3',8-Cyclo-7,8-dihydroguanosine 5'-triphosphate + 5'-Deoxyadenosine + L-Methionine + Acceptor (R09394, EC 4.1.99.22). Catalysed by GTP 3',8-cyclase: moaA (MCEL_40330).
2. (8S)-3',8-Cyclo-7,8-dihydroguanosine 5'-triphosphate => Precursor Z. (8S)-3',8-Cyclo-7,8-dihydroguanosine 5'-triphosphate + H2O <=> Precursor Z + Diphosphate (R11372, EC 4.6.1.17). Catalysed by cyclic pyranopterin monophosphate synthase: moaC (MCEL_40280).
3. Precursor Z => Molybdopterin. Precursor Z + 2 Thiocarboxy-[sulfur-carrier protein] <=> Molybdopterin + 2 Sulfur-carrier protein (R09395, EC 2.8.1.12). Catalysed by molybdopterin synthase catalytic subunit: moaE (MCEL_40300).
4. Molybdopterin => Adenylated molybdopterin. Reaction R09726. No gene is listed for this step.
5. Adenylated molybdopterin => Molybdoenzyme molybdenum cofactor. Adenylated molybdopterin + Molybdate <=> Molybdoenzyme molybdenum cofactor + AMP + H2O (R09735, EC 2.10.1.1). Catalysed by molybdopterin molybdotransferase: MCEL_27830, MCEL_42460.

Further reactions
- GTP => 2,5-Diamino-6-(5-phospho-D-ribosylamino)pyrimidin-4(3H)-one. GTP + 4 H2O <=> Formate + 2,5-Diamino-6-(5-phospho-D-ribosylamino)pyrimidin-4(3H)-one + 2 Orthophosphate (R00425, EC 3.5.4.25). Catalysed by 3,4-dihydroxy 2-butanone 4-phosphate synthase / GTP cyclohydrolase II: ribAB (MCEL_11440).
- 7,8-Dihydroneopterin => 7,8-Dihydroxanthopterin. 7,8-Dihydroneopterin + Oxygen <=> 7,8-Dihydroxanthopterin + Formate + Glycolaldehyde (R11037, EC 1.13.11.81). Catalysed by 7,8-dihydroneopterin aldolase/epimerase/oxygenase: folB.
- 7,8-Dihydroneopterin <=> 7,8-Dihydromonapterin (R11073, EC 5.1.99.8). Catalysed by 7,8-dihydroneopterin aldolase/epimerase/oxygenase: folB.
- Dihydrofolate <=> Folate. Dihydrofolate + NAD+ <=> Folate + NADH + H+ (R02235, EC 1.5.1.3). Catalysed by dihydrofolate reductase: folA.
- Folate => Tetrahydrofolate. Tetrahydrofolate + 2 NAD+ <=> Folate + 2 NADH + 2 H+ (R00937, EC 1.5.1.3). Catalysed by dihydrofolate reductase: folA.
- Tetrahydrofolate <=> THF-L-glutamate. ATP + Tetrahydrofolate + L-Glutamate <=> ADP + Orthophosphate + THF-L-glutamate (R00942, EC 6.3.2.17). Catalysed by dihydrofolate synthase / folylpolyglutamate synthase: folC.
- Folate => Tetrahydrofolate. Tetrahydrofolate + 2 NADP+ <=> Folate + 2 NADPH + 2 H+ (R00940, EC 1.5.1.3). Catalysed by dihydrofolate reductase: folA.
- Dihydrofolate <=> Folate. Dihydrofolate + NADP+ <=> Folate + NADPH + H+ (R02236, EC 1.5.1.3). Catalysed by dihydrofolate reductase: folA.
- 4a-Hydroxytetrahydrobiopterin => Dihydrobiopterin. 4a-Hydroxytetrahydrobiopterin <=> Dihydrobiopterin + H2O (R04734, EC 4.2.1.96). Catalysed by 4a-hydroxytetrahydrobiopterin dehydratase: MCEL_44920.
- 7,8-Dihydrobiopterin => Tetrahydrobiopterin. Tetrahydrobiopterin + NADP+ <=> 7,8-Dihydrobiopterin + NADPH + H+ (R11765, EC 1.5.1.3). Catalysed by dihydrofolate reductase: folA.
- Molybdoenzyme molybdenum cofactor => Guanylyl molybdenum cofactor. Molybdoenzyme molybdenum cofactor + GTP <=> Guanylyl molybdenum cofactor + Diphosphate (R11581, EC 2.7.7.77). Catalysed by molybdenum cofactor guanylyltransferase: mobA (MCEL_01710).
- Chorismate => 4-Amino-4-deoxychorismate. Chorismate + L-Glutamine <=> 4-Amino-4-deoxychorismate + L-Glutamate (R01716, EC 2.6.1.85). Catalysed by para-aminobenzoate synthetase component II: MCEL_32430; para-aminobenzoate synthetase component I: pabB (MCEL_42700).
- 4-Amino-4-deoxychorismate => 4-Aminobenzoate. 4-Amino-4-deoxychorismate <=> 4-Aminobenzoate + Pyruvate (R05553, EC 4.1.3.38). Catalysed by 4-amino-4-deoxychorismate lyase: MCEL_39720.
- THF-polyglutamate <=> THF-polyglutamate. ATP + THF-polyglutamate(n) + L-Glutamate <=> ADP + Orthophosphate + THF-polyglutamate(n+1) (R04241, EC 6.3.2.17). Catalysed by dihydrofolate synthase / folylpolyglutamate synthase: folC.

Compounds on the reference map, across all species
GTP; Tetrahydrofolate; 5-Phospho-alpha-D-ribose 1-diphosphate; 4-Hydroxybenzoate; Chorismate; Glycolaldehyde; Dihydrobiopterin; Tetrahydrobiopterin; Dihydrofolate; Folate; 4-Aminobenzoate; Sepiapterin; Dihydropteroate; 5,6,7,8-Tetrahydromethanopterin; 6-(Hydroxymethyl)-7,8-dihydropterin; 2,5-Diamino-6-(5-phospho-D-ribosylamino)pyrimidin-4(3H)-one; Pyrimidodiazepine; 7,8-Dihydrobiopterin; THF-polyglutamate; 6-Pyruvoyltetrahydropterin; 6-Lactoyl-5,6,7,8-tetrahydropterin; 6-Hydroxymethyl-7,8-dihydropterin diphosphate; 7,8-Dihydroneopterin; 7,8-Dihydroneopterin 3'-triphosphate; Formamidopyrimidine nucleoside triphosphate; 2,5-Diaminopyrimidine nucleoside triphosphate; Molybdopterin; Dihydroneopterin phosphate; Neopterin; 7,8-Dihydromethanopterin; 2,5-Diamino-6-(5'-triphosphoryl-3',4'-trihydroxy-2'-oxopentyl)-amino-4-oxopyrimidine; Biopterin; THF-L-glutamate; 4-Amino-4-deoxychorismate; 4a-Hydroxytetrahydrobiopterin; 7-Cyano-7-carbaguanine; 7-Aminomethyl-7-carbaguanine; Molybdoenzyme molybdenum cofactor; Precursor Z; Tetrahydrosarcinapterin; Adenylated molybdopterin; Guanylyl molybdenum cofactor; 6-Carboxy-5,6,7,8-tetrahydropterin; 7-Carboxy-7-carbaguanine; L-threo-Tetrahydrobiopterin; 4-(beta-D-Ribofuranosyl)aniline 5'-phosphate; N-[(7,8-Dihydropterin-6-yl)methyl]-4-(beta-D-ribofuranosyl)aniline 5'-phosphate; 7,8-Dihydroneopterin 2'-phosphate; 7,8-Dihydroneopterin 2',3'-cyclic phosphate; 5,6,7,8-Tetrahydromonapterin; 7,8-Dihydromonapterin; 7,8-Dihydroxanthopterin; 7,8-Dihydromonapterin 3'-triphosphate; 4-(beta-D-Ribofuranosyl)phenol 5'-phosphate; (8S)-3',8-Cyclo-7,8-dihydroguanosine 5'-triphosphate; Cytidylyl molybdenum cofactor; Thio-molybdenum cofactor; 6-(1'-Hydroxy-2'-oxopropyl)-tetrahydropterin

Related pathways
- Purine metabolism; Benzoate degradation; Phenylalanine, tyrosine and tryptophan biosynthesis; One carbon pool by folate; Methane metabolism
